Organism: Vibrio genomosp. F10. Proteins placed by automatic annotation (unreviewed entries).

Member: glycerol-3-phosphate dehydrogenase [NAD(P)(+)] (EC 1.1.1.94); glycerol-3-phosphate dehydrogenase (NAD(+)) (EC 1.1.1.8). Genes: gpsA (A6E14_03350, A0A1B9QV22)
  sn-glycerol 3-phosphate + NAD(+) = dihydroxyacetone phosphate + NADH + H(+) [RHEA:11092]
  sn-glycerol 3-phosphate + NADP(+) = dihydroxyacetone phosphate + NADPH + H(+) [RHEA:11096]

Pathway: glycerophospholipid metabolism (membrane lipid metabolism) in Vibrio genomosp. F10.
